Pantothenate/CoA biosynthesis in Sediminicola YIK13

Genome GCF_001430825.1 (Bacteroidota); 7 of 13 orthologous groups present.

- PanB, Ketopantoate hydroxymethyltransferase (COG0413; EC 2.1.2.11): SB49_RS05110 (WP_062054481.1, 272 aa)
  (6R)-5,10-methylene-5,6,7,8-tetrahydrofolate + 3-methyl-2-oxobutanoate + H2O = 2-dehydropantoate + (6S)-5,6,7,8-tetrahydrofolate
- PanD, Aspartate 1-decarboxylase (COG0853; EC 4.1.1.11): SB49_RS13290 (WP_062057346.1, 116 aa)
  L-aspartate + H(+) = beta-alanine + CO2
- GadA, Aspartate 1-decarboxylase (COG0076; EC 4.1.1.11): SB49_RS01705 (WP_062053262.1, 456 aa), SB49_RS05955 (WP_062054768.1, 482 aa), SB49_RS11435 (WP_062056709.1, 475 aa)
  L-aspartate + H(+) = beta-alanine + CO2
- PanC, Pantothenate synthetase (pantoate--beta-alanine ligase, AMP-forming) (COG0414; EC 6.3.2.1): SB49_RS13295 (WP_062057348.1, 282 aa)
  (R)-pantoate + beta-alanine + ATP = (R)-pantothenate + AMP + diphosphate + H(+)
- CoaBC, Phosphopantothenoylcysteine synthetase (COG0452; EC 4.1.1.36;EC 6.3.2.5): SB49_RS05365 (WP_062054561.1, 401 aa)
  N-[(R)-4-phosphopantothenoyl]-L-cysteine + H(+) = (R)-4'-phosphopantetheine + CO2; (R)-4'-phosphopantothenate + L-cysteine + CTP = N-[(R)-4-phosphopantothenoyl]-L-cysteine + CMP + diphosphate + H(+)
- CoaD, Phosphopantetheine adenylyltransferase (COG0669; EC 2.7.7.3): SB49_RS00765 (WP_062052945.1, 152 aa)
  (R)-4'-phosphopantetheine + ATP + H(+) = 3'-dephospho-CoA + diphosphate
- CoaE, Dephospho-CoA kinase (COG0237; EC 2.7.1.24): SB49_RS05335 (WP_062054548.1, 193 aa)
  3'-dephospho-CoA + ATP = ADP + CoA + H(+)
Not found in this genome: PanE (COG1893), aPPS (COG1701), CoaA (COG1072), PanK (COG5146), PoK (COG1829), CAB4 (COG1019)
